Glycerol degradation I

Organism: Setaria italica
Source: Plant Reactome R-SIT-1119321; GO: glycerol catabolic process (GO:0019563)

Inferred computationally, by protein orthology, from the curated rice pathway; names of forms and residue numbers follow that pathway's proteins.

Parent pathway: Carbohydrate metabolism

Steps in order:

Reaction 1: Glycerol kinase
Reaction: ATP + Glycerol -> ADP + G3P
Location: cytosol
Catalyst: glycerol kinase, glycerol kinase activity (EC 2.7.1.30)
Where:
  G3P = sn-glycerol 3-phosphate(2-)
  glycerol kinase = any of LOC101769024, LOC101767353
Next: step 2

Reaction 2: Glycerol-3-phosphate dehydrogenase
Reaction: G3P + ubiquinone -> DHAP + ubiquinol
Location: cytosol
Catalyst: LOC101784782, glycerol-3-phosphate dehydrogenase (quinone) activity (EC 1.1.5.3)
Where:
  ubiquinone = ubiquinones
  DHAP = glycerone phosphate(2-)

Members (3): LOC101767353, LOC101769024, LOC101784782